EMBL GEMs Hydrogenophaga palleronii NBRC 102513: Aromatic Compound degradation
Organism: Hydrogenophaga palleronii NBRC 102513
12 reactions and 7 genes.
The model file names no subsystems; reactions are grouped by the subsystem or pathway that their identifiers have in BiGG, VMH, KEGG or MetaCyc, so a group may be only a fragment of its pathway.

1. Benzoate CoA ligase, EC 6.2.1.25
   ATP + CoA + 4 H+ + Benzoate → AMP + Diphosphate + Benzoyl-CoA  (cytosol)
   Genes: WP_066266234.1

2. Benzoylsuccinyl-CoA thiolase
   CoA + 4 H+ + O-Succinylbenzoyl-CoA ⇌ Succinyl-CoA + Benzoyl-CoA  (cytosol)

3. Succinyl:benzoate CoA transferase
   4 H+ + Succinyl-CoA + Benzoate ⇌ Succinate + Benzoyl-CoA  (cytosol)
   Genes: WP_084360782.1

4. Benzylsuccinate CoA-transferase, EC 2.8.3.15
   Succinyl-CoA + Benzylsuccinate ⇌ Succinate + Benzylsuccinyl-CoA  (cytosol)

5. Succinyl:4-hydroxybenzoate CoA transferase
   4-Hydroxybenzoate + Succinyl-CoA ⇌ Succinate + 4 hydroxybenoyl CoA  (cytosol)
   Genes: WP_084360782.1

6. 4-hydroxybenzoylCoA reducatse
   6 H+ + 4 hydroxybenoyl CoA + Ferredoxin (reduced form 4:2) → H2O + Benzoyl-CoA + Ferredoxin (oxidized form 4:2)  (cytosol)
   Genes: WP_066266593.1 and WP_066267380.1 and WP_066268853.1

7. Benzylsuccinyl-CoA dehydrogenase
   FADH2 + E-Phenylitaconyl-CoA → FAD + Benzylsuccinyl-CoA  (cytosol)
   Genes: WP_066267553.1

8. Benzylsuccinate synthase, EC 4.1.99.11
   Fumarate + Toluene ⇌ Benzylsuccinate  (cytosol)

9. Phenylitaconyl-CoA hydratase, EC 4.2.1.-
   H2O + E-Phenylitaconyl-CoA ⇌ (Hydroxymethylphenyl)succinyl-CoA  (cytosol)

10. 2-[hydroxy(phenyl)methyl]-succinyl-CoA dehydrogenase
   NAD+ + (Hydroxymethylphenyl)succinyl-CoA ⇌ H+ + NADH + O-Succinylbenzoyl-CoA  (cytosol)

11. VNDH 2, EC 1.2.1.64
   H2O + NAD+ + 4-Hydroxybenzaldehyde → 4-Hydroxybenzoate + 2 H+ + NADH  (cytosol)
   Genes: WP_066270685.1

12. 4-hydroxybenzoate--coenzyme A ligase, EC 6.2.1.27
   4-Hydroxybenzoate + ATP + CoA → AMP + Diphosphate + 4 hydroxybenoyl CoA  (cytosol)
   Genes: WP_066266234.1